Organism: Desulfurella acetivorans A63, genome GCA_000517565.1 (Campylobacterota); 8 of 9 orthologous groups of one pathway present.

- LpxC, UDP-3-O-acyl-N-acetylglucosamine deacetylase (COG0774; EC 3.5.1.108): DESACE_03195 (AHF96871.1, 304 aa)
  a UDP-3-O-[(3R)-3-hydroxyacyl]-N-acetyl-alpha-D-glucosamine + H2O = a UDP-3-O-[(3R)-3-hydroxyacyl]-alpha-D-glucosamine + acetate
- LpxD, UDP-3-O-[3-hydroxymyristoyl] glucosamine N-acyltransferase (COG1044; EC 2.3.1.191): DESACE_02410 (AHF96781.1, 342 aa)
  a UDP-3-O-[(3R)-3-hydroxyacyl]-alpha-D-glucosamine + a (3R)-hydroxyacyl-[ACP] = a UDP-2-N,3-O-bis[(3R)-3-hydroxyacyl]-alpha-D-glucosamine + holo-[ACP] + H(+)
- LpxB, Lipid A disaccharide synthetase (COG0763; EC 2.4.1.182): DESACE_02420 (AHF97757.1, 371 aa)
  a lipid X + a UDP-2-N,3-O-bis[(3R)-3-hydroxyacyl]-alpha-D-glucosamine = a lipid A disaccharide + UDP + H(+)
- LpxK, Tetraacyldisaccharide-1-P 4'-kinase (Lipid A 4'-kinase) (COG1663; EC 2.7.1.130): DESACE_02430 (AHF97758.1, 310 aa)
  a lipid A disaccharide + ATP = a lipid IVA + ADP + H(+)
- KdsA, 3-deoxy-D-manno-octulosonic acid (KDO) 8-phosphate synthase (COG2877; EC 2.5.1.55): DESACE_08230 (AHF97466.1, 257 aa)
  D-arabinose 5-phosphate + phosphoenolpyruvate + H2O = 3-deoxy-alpha-D-manno-2-octulosonate-8-phosphate + phosphate
- KdsB, CMP-2-keto-3-deoxyoctulosonic acid synthetase (COG1212; EC 2.7.7.38): DESACE_06070 (AHF97214.1, 237 aa)
  3-deoxy-alpha-D-manno-oct-2-ulosonate + CTP = CMP-3-deoxy-beta-D-manno-octulosonate + diphosphate
- KdtA, 3-deoxy-D-manno-octulosonic-acid transferase (COG1519; EC 2.4.99.12;EC 2.4.99.13): DESACE_02440 (AHF97759.1, 397 aa)
  a lipid IVA + CMP-3-deoxy-beta-D-manno-octulosonate = an alpha-Kdo-(2->6)-lipid IVA + CMP + H(+); an alpha-Kdo-(2->6)-lipid IVA + CMP-3-deoxy-beta-D-manno-octulosonate = an alpha-Kdo-(2->4)-alpha-Kdo-(2->6)-lipid IVA + CMP + H(+)
- LpxP, Palmitoleoyl-ACP: Kdo2-lipid-IV acyltransferase (COG1560; EC 2.3.1.242): DESACE_08420 (AHF98186.1, 275 aa)
  (9Z)-hexadecenoyl-[ACP] + alpha-Kdo-(2->4)-alpha-Kdo-(2->6)-lipid IVA (E. coli) = (9Z)-hexadecenoyl-(Kdo)2-lipid IVA (E. coli) + holo-[ACP]
Not found in this genome: LpxA (COG1043)

Pathway or system: Lipid A biosynthesis.
